D-alanine biosynthesis in Polaribacter atrinae

Class: Amino-acid biosynthesis. Proteins placed by automatic annotation (unreviewed entries).

Sub-pathway: D-alanine from L-alanine
Step 1 of 1: alanine racemase (EC 5.1.1.1). Genes: LPB303_00615 (A0A176TGM0)
  L-alanine = D-alanine [RHEA:20249]
